A KEGG organism pathway
Organism: Alistipes communis (Prokaryotes > Bacteria > Bacteroidota > Alistipes)
Genes are placed on KEGG's reference pathway by orthology. The organism may not use every step.

[Reactions]
- L-Glutamate => L-Glutamyl 5-phosphate. ATP + L-Glutamate <=> ADP + L-Glutamyl 5-phosphate (R00239, EC 2.7.2.11). Catalysed by glutamate 5-kinase: proB (A5CBH24_18090).
- L-Glutamyl 5-phosphate => L-Glutamate 5-semialdehyde. L-Glutamate 5-semialdehyde + Orthophosphate + NADP+ <=> L-Glutamyl 5-phosphate + NADPH + H+ (R03313, EC 1.2.1.41). Catalysed by glutamate-5-semialdehyde dehydrogenase: proA (A5CBH24_18080).

This pathway is Carbapenem biosynthesis - Alistipes communis.
KEGG pathway acou00332
Class: Metabolism > Biosynthesis of other secondary metabolites
